Ribosome 50S subunit in Shimwellia blattae DSM 4481 NBRC 105725

Genome GCF_000262305.1 (Gammaproteobacteria); 33 of 33 orthologous groups present.

- RplA, Ribosomal protein L1 (COG0081): EBL_RS18040 (WP_002445278.1, 235 aa)
- RplB, Ribosomal protein L2 (COG0090): EBL_RS01365 (WP_002445387.1, 273 aa)
- RplC, Ribosomal protein L3 (COG0087): EBL_RS01350 (WP_002445391.1, 209 aa)
- RplD, Ribosomal protein L4 (COG0088): EBL_RS01355 (WP_000424395.1, 201 aa)
- RplE, Ribosomal protein L5 (COG0094): EBL_RS01410 (WP_002445367.1, 179 aa)
- RplF, Ribosomal protein L6P/L9E (COG0097): EBL_RS01425 (WP_002445362.1, 177 aa)
- RplI, Ribosomal protein L9 (COG0359): EBL_RS17240 (WP_002441639.1, 149 aa)
- RplJ, Ribosomal protein L10 (COG0244): EBL_RS18035 (WP_002445277.1, 165 aa)
- RplK, Ribosomal protein L11 (COG0080): EBL_RS18045 (WP_002445279.1, 142 aa)
- RplL, Ribosomal protein L7/L12 (COG0222): EBL_RS18030 (WP_002445276.1, 121 aa)
- RplM, Ribosomal protein L13 (COG0102): EBL_RS01740 (WP_002442074.1, 142 aa)
- RplN, Ribosomal protein L14 (COG0093): EBL_RS01400 (WP_000613954.1, 123 aa)
- RplO, Ribosomal protein L15 (COG0200): EBL_RS01445 (WP_002445360.1, 144 aa)
- RplP, Ribosomal protein L16/L10AE (COG0197): EBL_RS01385 (WP_002445382.1, 136 aa)
- RplQ, Ribosomal protein L17 (COG0203): EBL_RS01475 (WP_002445356.1, 128 aa)
- RplR, Ribosomal protein L18 (COG0256): EBL_RS01430 (WP_000358960.1, 117 aa)
- RplS, Ribosomal protein L19 (COG0335): EBL_RS04570 (WP_002444295.1, 115 aa)
- RplT, Ribosomal protein L20 (COG0292): EBL_RS07650 (WP_002440151.1, 118 aa)
- RplU, Ribosomal protein L21 (COG0261): EBL_RS01890 (WP_000271401.1, 103 aa)
- RplV, Ribosomal protein L22 (COG0091): EBL_RS01375 (WP_002445385.1, 110 aa)
- RplW, Ribosomal protein L23 (COG0089): EBL_RS01360 (WP_002445388.1, 100 aa)
- RplX, Ribosomal protein L24 (COG0198): EBL_RS01405 (WP_002445369.1, 104 aa)
- RplY, Ribosomal protein L25 (general stress protein Ctc) (COG1825): EBL_RS06380 (WP_002439841.1, 94 aa)
- RpmA, Ribosomal protein L27 (COG0211): EBL_RS01895 (WP_002442024.1, 85 aa)
- RpmB, Ribosomal protein L28 (COG0227): EBL_RS18940 (WP_002442568.1, 78 aa)
- RpmC, Ribosomal protein L29 (COG0255): EBL_RS01390 (WP_002445381.1, 63 aa)
- RpmD, Ribosomal protein L30/L7E (COG1841): EBL_RS01440 (WP_002438695.1, 59 aa)
- RpmE, Ribosomal protein L31 (COG0254): EBL_RS06335 (WP_002439833.1, 87 aa), EBL_RS18675 (WP_002442685.1, 70 aa)
- RpmF, Ribosomal protein L32 (COG0333): EBL_RS19980 (WP_002440227.1, 57 aa)
- RpmG, Ribosomal protein L33 (COG0267): EBL_RS18935 (WP_002442576.1, 55 aa)
- RpmH, Ribosomal protein L34 (COG0230): EBL_RS20235 (WP_002443734.1, 47 aa)
- RpmI, Ribosomal protein L35 (COG0291): EBL_RS07645 (WP_002440150.1, 65 aa)
- RpmJ, Ribosomal protein L36 (COG0257): EBL_RS06340 (WP_002439834.1, 46 aa), EBL_RS19540 (WP_000868187.1, 38 aa)
